# Coenzyme metabolism > prenylquinone biosynthesis > 4-hydroxybenzoate biosynthesis

Organism: Physcomitrium patens
Source: MapMan bin assignment (MapMan store resource 542)

Coenzyme metabolism > prenylquinone biosynthesis > 4-hydroxybenzoate biosynthesis > p-coumarate:CoA ligase (4CL) (4):
pp3c21_15460v3.1 pp3c19_13170v3.1 pp3c22_15350v3.1 pp3c18_6360v3.1

Identifier: 7.8.1
Parent bin: Coenzyme metabolism > prenylquinone biosynthesis
Child terms with annotated genes: Coenzyme metabolism > prenylquinone biosynthesis > 4-hydroxybenzoate biosynthesis > p-coumarate:CoA ligase (4CL) (4)
